Path2Models BMID000000140399: Terpenoid backbone biosynthesis
Organism: Toxoplasma gondii ME49
21 reactions and 16 genes.
The model assigns no subsystems; reactions are grouped by the KEGG pathway of their KEGG reaction, so a group may be only a fragment of its pathway. Arrows are two-way because the pipeline did not curate directions.

1. Acetyl-CoA:acetyl-CoA C-acetyltransferase, EC 2.3.1.16, 2.3.1.9
   CoA + acetoacetyl-CoA(4-) <=> 2 acetyl-CoA(4-)  (intracellular)
   Genes: TGME49_301120

2. 1-Deoxy-D-xylulose-5-phosphate pyruvate-lyase (carboxylating), EC 2.2.1.7
   H(+) + pyruvate + D-glyceraldehyde 3-phosphate <=> CO(2) + 1-deoxy-D-xylulose 5-phosphate(2-)  (intracellular)
   Genes: TGME49_208820 or MetaCyc_25_M01830_MONOMER

3. ATP:(R)-5-diphosphomevalonate carboxy-lyase (adding ATP; isopentenyl-diphosphate-forming), EC 4.1.1.33
   H(+) + CO(2) + ADP + Isopentenyl diphosphate + phosphate <=> ATP + (R)-Mevalonate-5-diphosphate  (intracellular)

4. ATP:(R)-5-phosphomevalonate phosphotransferase, EC 2.7.4.2
   (R)-Mevalonate-5-diphosphate + ADP <=> H(+) + ATP + (R)-5-phosphonatomevalonate(3-)  (intracellular)

5. ATP:(R)-mevalonate 5-phosphotransferase, EC 2.7.1.36
   H(+) + (R)-5-phosphonatomevalonate(3-) + ADP <=> ATP + (R)-mevalonate  (intracellular)

6. (R)-Mevalonate:NADP+ oxidoreductase (CoA acylating), EC 1.1.1.34
   2 H(+) + (3S)-3-hydroxy-3-methylglutaryl-CoA(5-) + 2 NADPH <=> CoA + (R)-mevalonate + 2 NADP(+)  (intracellular)

7. 1-Deoxy-D-xylulose-5-phosphate isomeroreductase, EC 1.1.1.267
   H(+) + NADPH + 1-deoxy-D-xylulose 5-phosphate(2-) <=> 2-C-methyl-D-erythritol 4-phosphate(2-) + NADP(+)  (intracellular)
   Genes: TGME49_214850 or MetaCyc_33_M01313_MONOMER

8. CTP: 2-C-Methyl-D-erythritol 4-phosphate cytidylyltransferase, EC 2.7.7.60
   H(+) + diphosphate(3-) + 4-CDP-2-C-methyl-D-erythritol(2-) <=> H(+) + 2-C-methyl-D-erythritol 4-phosphate(2-) + CTP(3-)  (intracellular)

9. dimethyallyl diphosphate:NADP+ oxidoreductase, EC 1.17.1.2
   Dimethylallyl diphosphate + H2O + NADP(+) <=> H(+) + NADPH + 1-hydroxy-2-methyl-2-(E)-butenyl 4-diphosphate  (intracellular)
   Genes: TGME49_227420

10. (E)-4-hydroxy-3-methylbut-2-en-1-yl-diphosphate:oxidized ferredoxin oxidoreductase (hydrating), EC 1.17.7.1
   H(+) + 2-C-methyl-D-erythritol 2,4-cyclic diphosphate(2-) + 2 reduced ferredoxin <=> 2 oxidized ferredoxin + H2O + 1-hydroxy-2-methyl-2-(E)-butenyl 4-diphosphate  (intracellular)
   Genes: TGME49_262430 or MetaCyc_55_M04989_MONOMER

11. R08210, EC 1.17.1.2
   Dimethylallyl diphosphate + H2O + NAD(+) <=> H(+) + NADH(2-) + 1-hydroxy-2-methyl-2-(E)-butenyl 4-diphosphate  (intracellular)
   Genes: TGME49_227420

12. isopentenyl-diphosphate:NAD(P)+ oxidoreductase, EC 1.17.1.2
   H2O + NADP(+) + Isopentenyl diphosphate <=> H(+) + NADPH + 1-hydroxy-2-methyl-2-(E)-butenyl 4-diphosphate  (intracellular)
   Genes: TGME49_227420

13. isopentenyl-diphosphate:NAD+ oxidoreductase, EC 1.17.1.2
   H2O + NAD(+) + Isopentenyl diphosphate <=> H(+) + NADH(2-) + 1-hydroxy-2-methyl-2-(E)-butenyl 4-diphosphate  (intracellular)
   Genes: TGME49_227420

14. 2-Phospho-4-(cytidine 5'-diphospho)-2-C-methyl-D-erythritol CMP-lyase (cyclizing), EC 4.6.1.12
   4-CDP-2-C-methyl-D-erythritol 2-phosphate <=> 2-C-methyl-D-erythritol 2,4-cyclic diphosphate(2-) + CMP  (intracellular)
   Genes: TGME49_255690 or MetaCyc_55_M04628_MONOMER

15. S-(2E,6E)-farnesyl-L-cysteine oxidase, EC 1.8.3.5, 1.8.3.6
   H2O + dioxygen + S-(2E,6E)-farnesyl-L-cysteine <=> (2E,6E)-farnesal + hydrogen peroxide + L-cysteine zwitterion  (intracellular)
   Genes: TGME49_236010

16. Isopentenyl-diphosphate delta3-delta2-isomerase, EC 5.3.3.2
   Dimethylallyl diphosphate <=> Isopentenyl diphosphate  (intracellular)

17. GPPSYN-RXN, EC 2.5.1.1, 2.5.1.10, 2.5.1.29
   Dimethylallyl diphosphate + Isopentenyl diphosphate <=> Geranyl diphosphate + diphosphate(3-)  (intracellular)
   Genes: TGME49_224490 or MetaCyc_42_M05831_MONOMER

18. Geranyl-diphosphate:isopentenyl-diphosphate geranyltrans-transferase, EC 2.5.1.1, 2.5.1.10, 2.5.1.29
   Geranyl diphosphate + Isopentenyl diphosphate <=> diphosphate(3-) + Farnesyl diphosphate  (intracellular)
   Genes: TGME49_224490 or MetaCyc_42_M05831_MONOMER

19. farnesyl-diphosphate:protein-cysteine farnesyltransferase, EC 2.5.1.58
   Farnesyl diphosphate + Protein-cysteine <=> diphosphate(3-) + S-Farnesyl protein  (intracellular)
   Genes: TGME49_200370

20. CAAX protease, EC 3.4.22.-, 3.4.24.84
   H2O + S-Farnesyl protein <=> a peptide + Protein C-terminal S-farnesyl-L-cysteine  (intracellular)
   Genes: TGME49_221170

21. ATP:4-(Cytidine 5'-diphospho)-2-C-methyl-D-erythritol 2-phosphotransferase, EC 2.7.1.148
   H(+) + 4-CDP-2-C-methyl-D-erythritol 2-phosphate + ADP <=> 4-CDP-2-C-methyl-D-erythritol(2-) + ATP  (intracellular)
   Genes: MetaCyc_541_M01244_MONOMER